Organism: Homo sapiens

Components:
NUBP1 (Cytosolic Fe-S cluster assembly factor NUBP1, UniProt P53384)
QPCT (Glutaminyl-peptide cyclotransferase, UniProt Q16769)

hu.MAP: huMAP3_03582.1
Evidence: machine learning method evidence used in automatic assertion (ECO:0008004)

Complex: Predicted complex NUBP1-QPCT
Complex Portal accession: CPX-19174